Organism: Mus musculus (translated from human by orthology)

Regulation collected from pathway and interaction resources:
1. Atr acts on [this gene product] [SPIKE; PMID 17478428]
2. Myc (Myc proto-oncogene protein) activates [this gene product] [SPIKE; PMID 17093053]
3. Signalling regulators without a cited paper, each activates [this gene product]: Aurkb [Wang]
4. E2f4 (Transcription factor E2F4) induces transcription of [this gene product] [DoRothEA-A, HTRIdb, PAZAR, ReMap, RegNetwork, TRED, DoRothEA confidence A; PMID 17531812]
5. Tcf7l2 induces transcription of [this gene product] [NTNU.Curated; PMID 23095742]
6. Binding partners, no direction known: Lig4 [HPRD, Lit-BM-17; PMID 12589063]; Ncapd2 [HPRD, SPIKE, Wang; PMID 10958694, 17268547]; Ncapg [SPIKE, Wang; PMID 17268547]; Ncapg2 [HINT, SPIKE; PMID 17268547, 33961781]; Ncaph [HINT, IntAct, SPIKE, Wang; PMID 17268547, 21633354, 26496610, 35271311]; Ncaph2 [HINT, IntAct, SPIKE; PMID 17268547, 33961781, 35271311]; Smc4 [HINT, HPRD, IntAct, SPIKE, Wang; PMID 17113138, 17268547, 9789013, 30021884, 17145710]

Target: Smc2
Identifier: Q8CG48
Protein name: Structural maintenance of chromosomes protein 2